Starch and sucrose metabolism in Enterococcus hirae ATCC 9790
Subsystem of AGORA2 Enterococcus hirae ATCC 9790, a genome-scale metabolic model of Enterococcus hirae ATCC 9790, version 2.01. It holds 18 reactions and 19 genes.

1. 1,4-beta-D-Glucan glucohydrolase, EC 3.2.1.21
   cellobiose + H2O => 2 D-glucose  (cytosol)
   Genes: g.27747.CDS.2352 or g.27747.CDS.1647 or g.27747.CDS.2754 or g.27747.CDS.1896 or g.27747.CDS.2632 or g.27747.CDS.1009 or g.27747.CDS.2274 or g.27747.CDS.729 or g.27747.CDS.2630 or g.27747.CDS.1511
   MetaNetX MNXR6106

2. beta-glucosidase (methyl-alpha-D-glucoside), EC 3.2.1.21
   H2O + alpha-Methyl-D-glucoside <=> D-glucose + methanol  (cytosol)
   Genes: g.27747.CDS.2352 or g.27747.CDS.1647 or g.27747.CDS.2754 or g.27747.CDS.1896 or g.27747.CDS.2632 or g.27747.CDS.2274 or g.27747.CDS.1009 or g.27747.CDS.729 or g.27747.CDS.2630 or g.27747.CDS.1511
   MetaNetX MNXR94312

3. beta-glucosidase, EC 3.2.1.21
   H2O + beta-Methylglucoside <=> D-glucose + methanol  (cytosol)
   Genes: g.27747.CDS.729 or g.27747.CDS.2274 or g.27747.CDS.1009 or g.27747.CDS.2630 or g.27747.CDS.1511 or g.27747.CDS.1647 or g.27747.CDS.2352 or g.27747.CDS.1896 or g.27747.CDS.2632 or g.27747.CDS.2754
   MetaNetX MNXR94313

4. Maltose phosphorylase, EC 2.4.1.8
   Maltose + phosphate <=> beta D-Glucose 1-phosphate + D-glucose  (cytosol)
   Genes: unknown gene and g.27747.CDS.356
   MetaNetX MNXR93724

5. alpha,alpha-Trehalose:orthophosphate beta-D-glucosyltransferase, EC 2.4.1.64
   phosphate + Trehalose <=> beta D-Glucose 1-phosphate + D-glucose  (cytosol)
   Genes: g.27747.CDS.356 and unknown gene
   MetaNetX MNXR93767

6. Maltodextrin glucosidase (dextrin), EC 3.2.1.20
   Dextrin + 5 H2O => 6 D-glucose  (cytosol)
   Genes: g.27747.CDS.1780
   MetaNetX MNXR94314

7. beta-fructofuranosidase, EC 3.2.1.26
   H2O + Sucrose 6-phosphate => D-Fructose + D-Glucose 6-phosphate  (cytosol)
   Genes: g.27747.CDS.2071
   MetaNetX MNXR82862

8. 3 phospho D glyceroyl phosphate alpha D glucose 1 phosphate 6 phosphotransferase
   3-Phospho-D-glyceroyl phosphate + D-Glucose 1-phosphate <=> 3-Phospho-D-glycerate + Alpha-D-Glucose 1,6-bisphosphate  (cytosol)
   Genes: g.27747.CDS.2211
   MetaNetX MNXR33785

9. Isomaltose 6-alpha-D-glucanohydrolase, EC 3.2.1.10
   H2O + Isomaltose, Brachiose => 2 D-glucose  (cytosol)
   Genes: g.27747.CDS.1780
   MetaNetX MNXR93734

10. maltose-6-phosphate hydrolase, EC 3.2.1.122
   H2O + Maltose 6-phosphate => D-Glucose 6-phosphate + D-glucose  (cytosol)
   MetaNetX MNXR93691

11. Maltodextrin glucosidase (maltoheptaose), EC 3.2.1.1
   H2O + maltoheptaose => D-glucose + Maltohexaose  (cytosol)
   Genes: g.27747.CDS.1780
   MetaNetX MNXR94230

12. Maltodextrin glucosidase (maltohexaose), EC 3.2.1.1
   H2O + Maltohexaose => D-glucose + maltopentaose  (cytosol)
   Genes: g.27747.CDS.1780
   MetaNetX MNXR94229

13. Maltodextrin glucosidase (maltopentaose), EC 3.2.1.1
   H2O + maltopentaose => D-glucose + Maltotetraose  (cytosol)
   Genes: g.27747.CDS.1780
   MetaNetX MNXR93798

14. Maltodextrin glucosidase (maltotetraose), EC 3.2.1.1
   H2O + Maltotetraose => D-glucose + maltotriose  (cytosol)
   Genes: g.27747.CDS.1780
   MetaNetX MNXR94228

15. Maltodextrin Glucosidase (Maltotriose), EC 3.2.1.20
   H2O + maltotriose => D-glucose + Maltose  (cytosol)
   Genes: g.27747.CDS.1780
   MetaNetX MNXR101619

16. Alpha-Glucosidase, EC 3.2.1.20
   H2O + Maltose => 2 D-glucose  (cytosol)
   Genes: g.27747.CDS.1780 or g.27747.CDS.2045 or (g.27747.CDS.1146 or g.27747.CDS.1456)
   KEGG R00028; MetaNetX MNXR101350

17. maltose O-acetyltransferase, EC 2.3.1.79
   Acetyl-CoA + Maltose <=> Acetyl-maltose + CoA  (cytosol)
   Genes: g.27747.CDS.25
   MetaNetX MNXR3392

18. trehalose-6-phosphate hydrolase, EC 3.2.1.93
   H2O + alpha,alpha-Trehalose 6-phosphate => D-Glucose 6-phosphate + D-glucose  (cytosol)
   Genes: g.27747.CDS.507
   MetaNetX MNXR93690

Genes: g.27747.CDS.2352, g.27747.CDS.1647, g.27747.CDS.2754, g.27747.CDS.1896, g.27747.CDS.2632, g.27747.CDS.1009, g.27747.CDS.2274, g.27747.CDS.729, g.27747.CDS.2630, g.27747.CDS.1511, g.27747.CDS.1780, g.27747.CDS.2071, g.27747.CDS.2211, g.27747.CDS.2045, g.27747.CDS.1146, g.27747.CDS.1456, g.27747.CDS.25, g.27747.CDS.356, g.27747.CDS.507